Propanoate metabolism in Lentibacter algarum DSM 24677
Subsystem of EMBL GEMs Lentibacter algarum DSM 24677, a genome-scale metabolic model of Lentibacter algarum DSM 24677. It holds 3 reactions and 2 genes.
The model file names no subsystems; reactions are grouped by the subsystem or pathway that their identifiers have in BiGG, VMH, KEGG or MetaCyc, so a group may be only a fragment of its pathway.

1. Acetyl-CoA synthase (propionate), EC 6.2.1.17
   ATP + CoA + Propionate (n-C3:0) → AMP + Propanoyl-CoA + Diphosphate  (cytosol)
   Genes: WP_089888312.1 or prpE

2. Propionyl-CoA carboxylase, EC 6.4.1.3
   ATP + Bicarbonate + Propanoyl-CoA → ADP + H+ + (S)-Methylmalonyl-CoA + Phosphate  (cytosol)

3. (S)-Methylmalonate semialdehyde:NAD+ oxidoreductase (CoA-propanoylating), EC 1.2.1.27
   CoA + NAD+ + (S)-Methylmalonate semialdehyde → CO2 + NADH + Propanoyl-CoA  (cytosol)